# Protein biosynthesis > translation initiation > Pre-Initiation Complex (PIC) module > eIF2 Met-tRNA binding factor activity > activating factor (eIF5)  of eIF2-GTP hydrolysis

Organism: Lotus japonicus
Source: MapMan bin assignment (MapMan store resource 543)

Genes assigned to this bin (3):
- lotjagi1g1v0544600
- lotjagi1g1v0544800
- lotjagi2g1v0237700_lc

Identifier: 17.3.1.2.2
Parent bin: Protein biosynthesis > translation initiation > Pre-Initiation Complex (PIC) module > eIF2 Met-tRNA binding factor activity
